Organism: Sulfuriroseicoccus oceanibius. Proteins placed by automatic annotation (unreviewed entries).

Member: 3-hydroxyacyl-CoA dehydrogenase (EC 1.1.1.35). Genes: G3M56_009615 (A0A6B3L5R5)
  a (3S)-3-hydroxyacyl-CoA + NAD(+) = a 3-oxoacyl-CoA + NADH + H(+) [RHEA:22432]

Pathway: fatty acid beta-oxidation (lipid metabolism) in Sulfuriroseicoccus oceanibius.
